One subsystem of EMBL GEMs Chryseobacterium molle DSM 18016, a genome-scale metabolic model of Chryseobacterium molle DSM 18016: 8 reactions and 9 genes.
The model file names no subsystems; reactions are grouped by the subsystem or pathway that their identifiers have in BiGG, VMH, KEGG or MetaCyc, so a group may be only a fragment of its pathway.

1. D-serine dehydrogenase
   NADP+ + D-Serine <-> 2-Aminomalonate semialdehyde + H+ + NADPH  (cytosol)
   Genes: WP_072997102.1

2. L-serine dehydrogenase, EC 1.1.1.276
   NADP+ + L-Serine <-> 2-Aminomalonate semialdehyde + H+ + NADPH  (cytosol)
   Genes: WP_072997102.1

3. Glycine hydroxymethyltransferase, reversible, EC 2.1.2.1
   L-Serine + 5,6,7,8-Tetrahydrofolate <-> Glycine + H2O + 5,10-Methylenetetrahydrofolate  (cytosol)
   Genes: WP_072997655.1

4. Glycine C-acetyltransferase, EC 2.3.1.37
   Acetyl-CoA + Glycine <-> L-2-Amino-3-oxobutanoate + CoA  (cytosol)
   Genes: WP_072996498.1 or WP_072999013.1

5. Phosphoglycerate dehydrogenase, EC 1.1.1.95
   3-Phospho-D-glycerate + NAD+ -> 3-Phosphohydroxypyruvate + H+ + NADH  (cytosol)
   Genes: WP_072996328.1 or WP_072997596.1

6. Phosphoserine transaminase, EC 2.6.1.52
   3-Phosphohydroxypyruvate + L-Glutamate -> 2-Oxoglutarate + O-Phospho-L-serine  (cytosol)
   Genes: WP_072999652.1

7. D-serine deaminase, EC 4.3.1.18
   D-Serine -> Ammonium + Pyruvate  (cytosol)
   Genes: WP_072998812.1

8. L-serine deaminase, EC 4.3.1.19
   L-Serine -> Ammonium + Pyruvate  (cytosol)
   Genes: WP_072997362.1 or WP_072998812.1

Subsystem: Glycine and Serine Metabolism